Organism: Halomonas halmophila. Proteins placed by automatic annotation (unreviewed entries).

Member: phosphogluconate dehydratase (EC 4.2.1.12). Genes: edd (HHA01_01670, A0A4Y4F0N4)
  6-phospho-D-gluconate = 2-dehydro-3-deoxy-6-phospho-D-gluconate + H2O [RHEA:17277]

Pathway: Entner-Doudoroff pathway (carbohydrate metabolism) in Halomonas halmophila.
